Organism: Pseudorhodobacter turbinis. Proteins placed by automatic annotation (unreviewed entries).

Other members. Genes: puuE (EOK75_15405, A0A4P8EJF0)

Pathway: urate degradation (purine metabolism) in Pseudorhodobacter turbinis.
